Coenzyme metabolism > molybdenum cofactor biosynthesis > precursor Z biosynthesis > cyclic pyranopterin monophosphate synthase (CNX2)
Trifolium pratense, MapMan bin assignment (PLAZA 5.0)

Identifier: 7.1.1.1
Parent bin: Coenzyme metabolism > molybdenum cofactor biosynthesis > precursor Z biosynthesis

Genes assigned to this bin (1):
- TPR.G16148
